A KEGG organism pathway
Organism: Aeropyrum camini (Prokaryotes > Archaea > Thermoproteota > Aeropyrum)
Genes are placed on KEGG's reference pathway by orthology. The organism may not use every step.
Only part of this genome's gene assignments is listed here.

## Interactions and regulation (reference wiring, genes placed by orthology)
  Key: -> activation, -| inhibition, => induced expression, =| repressed expression, --- binding, -+- dissociation, ..> indirect effect, -/- lost interaction, ... state change.
  ACAM_0463 [moaX] --- ACAM_1000 [moeB]
  ACAM_0463 [moaX] -> ACAM_0463 [moaX]

## Genes
  ACAM_1627: thiosulfate/3-mercaptopyruvate sulfurtransferase [K01011; EC 2.8.1.1, 2.8.1.2]
  thiI (ACAM_0340): thiamine biosynthesis protein ThiI [K03151; EC 2.8.1.4]
  ACAM_1306: sulfur carrier protein [K03154]
  moaC (ACAM_0853): cyclic pyranopterin monophosphate synthase [K03637; EC 4.6.1.17]
  mogA (ACAM_0058): molybdopterin adenylyltransferase [K03638; EC 2.7.7.75]
  moaA (ACAM_0372): GTP 3',8-cyclase [K03639; EC 4.1.99.22]
  ACAM_1000: molybdopterin-synthase adenylyltransferase [K21029; EC 2.7.7.80]
  ACAM_0463: MoaE-MoaD fusion protein [K21142; EC 2.8.1.12]

This pathway is Sulfur relay system - Aeropyrum camini.
KEGG pathway acj04122
Class: Genetic Information Processing > Folding, sorting and degradation
